MapMan bin: Cell cycle organisation > DNA replication > telomere replication > telomerase ribonucleoprotein complex
Species: Brachypodium distachyon
Database: MapMan bin assignment (PLAZA 5.0)
Identifier: 13.2.5.1
Parent bin: Cell cycle organisation > DNA replication > telomere replication
Child terms with annotated genes: Cell cycle organisation > DNA replication > telomere replication > telomerase ribonucleoprotein complex > reverse transcriptase protein component TERT (1); Cell cycle organisation > DNA replication > telomere replication > telomerase ribonucleoprotein complex > associated component POT (1); Cell cycle organisation > DNA replication > telomere replication > telomerase ribonucleoprotein complex > associated TERT:POT-interacting component ARM (1)

Cell cycle organisation > DNA replication > telomere replication > telomerase ribonucleoprotein complex > reverse transcriptase protein component TERT (1):
- LOC100830375 (telomerase reverse transcriptase)

Cell cycle organisation > DNA replication > telomere replication > telomerase ribonucleoprotein complex > associated component POT (1):
LOC100829262

Cell cycle organisation > DNA replication > telomere replication > telomerase ribonucleoprotein complex > associated TERT:POT-interacting component ARM (1):
- LOC100838593 (armadillo repeat-containing protein 6)
